Heme O biosynthesis in Luteibaculum oceani

Class: Porphyrin-containing compound metabolism. Proteins placed by automatic annotation (unreviewed entries).

Sub-pathway: heme O from protoheme
Step 1 of 1: heme o synthase (EC 2.5.1.141). Genes: cyoE (FRX97_00040, A0A5C6VIU2)
  heme b + (2E,6E)-farnesyl diphosphate + H2O = Fe(II)-heme o + diphosphate [RHEA:28070]
